# Protein homeostasis > proteolysis > cysteine-type peptidase activities > C2-class calcium-activated protease (Phytocalpain)

Organism: Lonicera japonica
Source: MapMan bin assignment (PLAZA 5.0)

Genes assigned to this bin (1):
- Lj2A763G36

Identifier: 19.4.1.2
Parent bin: Protein homeostasis > proteolysis > cysteine-type peptidase activities
